L-proline degradation into L-glutamate in Nippostrongylus brasiliensis

Class: Amino-acid degradation. Proteins placed by automatic annotation (unreviewed entries).

Sub-pathway: L-glutamate from L-proline
Step 2 of 2: L-glutamate gamma-semialdehyde dehydrogenase (EC 1.2.1.88). Genes: NBR_LOCUS12703 (A0A0N4Y8W6)
  L-glutamate 5-semialdehyde + NAD(+) + H2O = L-glutamate + NADH + 2 H(+) [RHEA:30235]
